# LOC104805674 targets (part 1 of 2)

Organism: Tarenaya hassleriana
Source: PlantRegMap
Method: promoter scan with the factor's binding motif, no further support

Genes with the motif in their promoter (2451):
LOC104798335, LOC104798342, LOC104798343, LOC104798347, LOC104798352, LOC104798419, LOC104798447, LOC104798452, LOC104798456, LOC104798469, LOC104798484, LOC104798485, LOC104798489, LOC104798516, LOC104798526, LOC104798536, LOC104798563, LOC104798565, LOC104798566, LOC104798567, LOC104798582, LOC104798583, LOC104798589, LOC104798618, LOC104798619,
LOC104798622, LOC104798636, LOC104798646, LOC104798647, LOC104798663, LOC104798669, LOC104798681, LOC104798682, LOC104798687, LOC104798688, LOC104798691, LOC104798696, LOC104798716, LOC104798731, LOC104798740, LOC104798783, LOC104798793, LOC104798799, LOC104798804, LOC104798822, LOC104798828, LOC104798830, LOC104798831, LOC104798835, LOC104798836,
LOC104798860, LOC104798866, LOC104798870, LOC104798879, LOC104798883, LOC104798886, LOC104798891, LOC104798916, LOC104798922, LOC104798927, LOC104798932, LOC104798934, LOC104798940, LOC104798945, LOC104798952, LOC104798992, LOC104799007, LOC104799010, LOC104799025, LOC104799035, LOC104799038, LOC104799049, LOC104799066, LOC104799103, LOC104799134,
LOC104799144, LOC104799164, LOC104799172, LOC104799179, LOC104799184, LOC104799186, LOC104799187, LOC104799196, LOC104799218, LOC104799223, LOC104799232, LOC104799246, LOC104799257, LOC104799288, LOC104799315, LOC104799320, LOC104799326, LOC104799327, LOC104799340, LOC104799357, LOC104799372, LOC104799383, LOC104799418, LOC104799429, LOC104799432,
LOC104799445, LOC104799450, LOC104799475, LOC104799487, LOC104799498, LOC104799523, LOC104799540, LOC104799574, LOC104799578, LOC104799610, LOC104799621, LOC104799627, LOC104799647, LOC104799654, LOC104799670, LOC104799672, LOC104799675, LOC104799684, LOC104799758, LOC104799764, LOC104799777, LOC104799781, LOC104799805, LOC104799813, LOC104799825,
LOC104799831, LOC104799852, LOC104799862, LOC104799866, LOC104799874, LOC104799879, LOC104799967, LOC104799982, LOC104800002, LOC104800003, LOC104800012, LOC104800020, LOC104800023, LOC104800026, LOC104800033, LOC104800040, LOC104800043, LOC104800047, LOC104800053, LOC104800057, LOC104800060, LOC104800075, LOC104800094, LOC104800095, LOC104800107,
LOC104800108, LOC104800117, LOC104800118, LOC104800133, LOC104800134, LOC104800136, LOC104800140, LOC104800187, LOC104800192, LOC104800193, LOC104800268, LOC104800270, LOC104800274, LOC104800376, LOC104800388, LOC104800401, LOC104800403, LOC104800415, LOC104800421, LOC104800424, LOC104800433, LOC104800473, LOC104800475, LOC104800481, LOC104800482,
LOC104800491, LOC104800509, LOC104800510, LOC104800512, LOC104800525, LOC104800557, LOC104800579, LOC104800580, LOC104800614, LOC104800624, LOC104800625, LOC104800661, LOC104800696, LOC104800705, LOC104800708, LOC104800715, LOC104800749, LOC104800752, LOC104800761, LOC104800775, LOC104800780, LOC104800784, LOC104800798, LOC104800805, LOC104800810,
LOC104800830, LOC104800838, LOC104800893, LOC104800906, LOC104800907, LOC104800916, LOC104800925, LOC104800929, LOC104800935, LOC104800941, LOC104800944, LOC104800968, LOC104800969, LOC104800981, LOC104800993, LOC104801016, LOC104801020, LOC104801043, LOC104801049, LOC104801055, LOC104801056, LOC104801060, LOC104801065, LOC104801075, LOC104801102,
LOC104801105, LOC104801126, LOC104801129, LOC104801143, LOC104801147, LOC104801148, LOC104801156, LOC104801173, LOC104801179, LOC104801181, LOC104801187, LOC104801191, LOC104801208, LOC104801231, LOC104801235, LOC104801243, LOC104801246, LOC104801249, LOC104801250, LOC104801259, LOC104801272, LOC104801274, LOC104801288, LOC104801322, LOC104801396,
LOC104801424, LOC104801440, LOC104801441, LOC104801442, LOC104801456, LOC104801457, LOC104801469, LOC104801481, LOC104801488, LOC104801489, LOC104801521, LOC104801523, LOC104801526, LOC104801531, LOC104801536, LOC104801537, LOC104801543, LOC104801556, LOC104801562, LOC104801576, LOC104801589, LOC104801599, LOC104801611, LOC104801613, LOC104801619,
LOC104801627, LOC104801653, LOC104801686, LOC104801707, LOC104801709, LOC104801711, LOC104801721, LOC104801730, LOC104801735, LOC104801793, LOC104801801, LOC104801811, LOC104801823, LOC104801824, LOC104801827, LOC104801866, LOC104801875, LOC104801888, LOC104801903, LOC104801905, LOC104801908, LOC104801929, LOC104801934, LOC104801944, LOC104801958,
LOC104801964, LOC104801966, LOC104801982, LOC104801995, LOC104802017, LOC104802019, LOC104802071, LOC104802085, LOC104802102, LOC104802114, LOC104802144, LOC104802157, LOC104802158, LOC104802167, LOC104802174, LOC104802176, LOC104802180, LOC104802185, LOC104802209, LOC104802213, LOC104802228, LOC104802233, LOC104802241, LOC104802244, LOC104802245,
LOC104802252, LOC104802266, LOC104802271, LOC104802276, LOC104802316, LOC104802329, LOC104802338, LOC104802364, LOC104802365, LOC104802366, LOC104802373, LOC104802387, LOC104802427, LOC104802457, LOC104802467, LOC104802478, LOC104802481, LOC104802482, LOC104802502, LOC104802516, LOC104802525, LOC104802534, LOC104802544, LOC104802554, LOC104802559,
LOC104802567, LOC104802568, LOC104802573, LOC104802574, LOC104802575, LOC104802594, LOC104802600, LOC104802601, LOC104802615, LOC104802642, LOC104802644, LOC104802664, LOC104802666, LOC104802714, LOC104802716, LOC104802731, LOC104802750, LOC104802753, LOC104802756, LOC104802766, LOC104802774, LOC104802791, LOC104802827, LOC104802829, LOC104802830,
LOC104802837, LOC104802844, LOC104802850, LOC104802873, LOC104802883, LOC104802901, LOC104802914, LOC104802925, LOC104802952, LOC104802960, LOC104802966, LOC104802972, LOC104802973, LOC104802977, LOC104802993, LOC104802994, LOC104802999, LOC104803002, LOC104803013, LOC104803014, LOC104803031, LOC104803037, LOC104803043, LOC104803054, LOC104803068,
LOC104803078, LOC104803081, LOC104803085, LOC104803093, LOC104803115, LOC104803123, LOC104803129, LOC104803135, LOC104803191, LOC104803203, LOC104803230, LOC104803237, LOC104803256, LOC104803306, LOC104803308, LOC104803350, LOC104803356, LOC104803393, LOC104803406, LOC104803421, LOC104803422, LOC104803427, LOC104803431, LOC104803465, LOC104803466,
LOC104803506, LOC104803532, LOC104803538, LOC104803539, LOC104803547, LOC104803573, LOC104803599, LOC104803620, LOC104803641, LOC104803669, LOC104803704, LOC104803734, LOC104803746, LOC104803748, LOC104803766, LOC104803779, LOC104803801, LOC104803865, LOC104803876, LOC104803891, LOC104803896, LOC104803905, LOC104803923, LOC104803961, LOC104803963,
LOC104803967, LOC104803970, LOC104803972, LOC104803974, LOC104803991, LOC104803992, LOC104804003, LOC104804038, LOC104804043, LOC104804044, LOC104804047, LOC104804058, LOC104804065, LOC104804075, LOC104804076, LOC104804077, LOC104804079, LOC104804087, LOC104804110, LOC104804115, LOC104804121, LOC104804133, LOC104804136, LOC104804141, LOC104804183,
LOC104804204, LOC104804215, LOC104804216, LOC104804219, LOC104804220, LOC104804221, LOC104804235, LOC104804236, LOC104804261, LOC104804265, LOC104804267, LOC104804305, LOC104804307, LOC104804332, LOC104804333, LOC104804343, LOC104804357, LOC104804367, LOC104804368, LOC104804386, LOC104804405, LOC104804409, LOC104804413, LOC104804443, LOC104804453,
LOC104804455, LOC104804459, LOC104804511, LOC104804513, LOC104804519, LOC104804520, LOC104804526, LOC104804531, LOC104804553, LOC104804556, LOC104804557, LOC104804586, LOC104804602, LOC104804609, LOC104804629, LOC104804631, LOC104804635, LOC104804637, LOC104804640, LOC104804641, LOC104804642, LOC104804659, LOC104804660, LOC104804689, LOC104804727,
LOC104804741, LOC104804759, LOC104804787, LOC104804788, LOC104804790, LOC104804794, LOC104804795, LOC104804807, LOC104804826, LOC104804853, LOC104804856, LOC104804859, LOC104804883, LOC104804896, LOC104804901, LOC104804912, LOC104804913, LOC104804918, LOC104804920, LOC104804935, LOC104804938, LOC104804949, LOC104804956, LOC104804962, LOC104804966,
LOC104804967, LOC104804989, LOC104804994, LOC104804995, LOC104805005, LOC104805007, LOC104805008, LOC104805044, LOC104805057, LOC104805063, LOC104805069, LOC104805089, LOC104805112, LOC104805126, LOC104805130, LOC104805133, LOC104805134, LOC104805135, LOC104805142, LOC104805151, LOC104805152, LOC104805158, LOC104805159, LOC104805188, LOC104805256,
LOC104805278, LOC104805287, LOC104805319, LOC104805320, LOC104805322, LOC104805324, LOC104805327, LOC104805328, LOC104805329, LOC104805351, LOC104805360, LOC104805364, LOC104805398, LOC104805434, LOC104805452, LOC104805455, LOC104805469, LOC104805470, LOC104805473, LOC104805500, LOC104805502, LOC104805516, LOC104805532, LOC104805542, LOC104805544,
LOC104805563, LOC104805569, LOC104805581, LOC104805583, LOC104805593, LOC104805598, LOC104805624, LOC104805630, LOC104805632, LOC104805635, LOC104805642, LOC104805645, LOC104805649, LOC104805653, LOC104805676, LOC104805680, LOC104805693, LOC104805706, LOC104805711, LOC104805717, LOC104805721, LOC104805726, LOC104805728, LOC104805768, LOC104805786,
LOC104805794, LOC104805799, LOC104805801, LOC104805834, LOC104805846, LOC104805851, LOC104805865, LOC104805873, LOC104805889, LOC104805893, LOC104805907, LOC104805926, LOC104805931, LOC104805946, LOC104805955, LOC104805971, LOC104805972, LOC104805975, LOC104805980, LOC104805983, LOC104805993, LOC104805995, LOC104806011, LOC104806020, LOC104806031,
LOC104806055, LOC104806058, LOC104806066, LOC104806073, LOC104806087, LOC104806098, LOC104806119, LOC104806141, LOC104806150, LOC104806159, LOC104806167, LOC104806168, LOC104806178, LOC104806179, LOC104806195, LOC104806201, LOC104806205, LOC104806212, LOC104806236, LOC104806239, LOC104806240, LOC104806245, LOC104806250, LOC104806275, LOC104806276,
LOC104806282, LOC104806290, LOC104806337, LOC104806340, LOC104806345, LOC104806347, LOC104806371, LOC104806372, LOC104806386, LOC104806388, LOC104806412, LOC104806458, LOC104806469, LOC104806478, LOC104806482, LOC104806491, LOC104806497, LOC104806509, LOC104806519, LOC104806521, LOC104806530, LOC104806554, LOC104806576, LOC104806595, LOC104806614,
LOC104806616, LOC104806617, LOC104806620, LOC104806664, LOC104806666, LOC104806689, LOC104806690, LOC104806699, LOC104806717, LOC104806723, LOC104806727, LOC104806738, LOC104806745, LOC104806748, LOC104806749, LOC104806750, LOC104806757, LOC104806764, LOC104806785, LOC104806789, LOC104806793, LOC104806819, LOC104806822, LOC104806829, LOC104806839,
LOC104806854, LOC104806855, LOC104806864, LOC104806890, LOC104806898, LOC104806901, LOC104806916, LOC104806947, LOC104806975, LOC104806984, LOC104806987, LOC104806990, LOC104807005, LOC104807011, LOC104807022, LOC104807023, LOC104807027, LOC104807029, LOC104807034, LOC104807043, LOC104807044, LOC104807059, LOC104807087, LOC104807088, LOC104807098,
LOC104807106, LOC104807107, LOC104807127, LOC104807133, LOC104807137, LOC104807142, LOC104807147, LOC104807169, LOC104807172, LOC104807210, LOC104807214, LOC104807246, LOC104807260, LOC104807270, LOC104807275, LOC104807290, LOC104807291, LOC104807306, LOC104807325, LOC104807345, LOC104807352, LOC104807361, LOC104807363, LOC104807382, LOC104807401,
LOC104807403, LOC104807413, LOC104807420, LOC104807432, LOC104807442, LOC104807474, LOC104807487, LOC104807489, LOC104807495, LOC104807502, LOC104807512, LOC104807523, LOC104807526, LOC104807538, LOC104807556, LOC104807557, LOC104807590, LOC104807595, LOC104807615, LOC104807630, LOC104807631, LOC104807652, LOC104807657, LOC104807660, LOC104807680,
LOC104807681, LOC104807682, LOC104807722, LOC104807737, LOC104807738, LOC104807753, LOC104807761, LOC104807777, LOC104807781, LOC104807782, LOC104807789, LOC104807800, LOC104807806, LOC104807813, LOC104807835, LOC104807837, LOC104807839, LOC104807843, LOC104807847, LOC104807851, LOC104807868, LOC104807872, LOC104807883, LOC104807885, LOC104807893,
LOC104807895, LOC104807905, LOC104807906, LOC104807908, LOC104807922, LOC104807952, LOC104807972, LOC104807987, LOC104807990, LOC104808014, LOC104808015, LOC104808027, LOC104808069, LOC104808074, LOC104808081, LOC104808150, LOC104808174, LOC104808206, LOC104808225, LOC104808236, LOC104808243, LOC104808281, LOC104808285, LOC104808299, LOC104808314,
LOC104808315, LOC104808321, LOC104808322, LOC104808324, LOC104808325, LOC104808334, LOC104808337, LOC104808338, LOC104808339, LOC104808340, LOC104808344, LOC104808375, LOC104808420, LOC104808421, LOC104808422, LOC104808439, LOC104808445, LOC104808466, LOC104808488, LOC104808496, LOC104808502, LOC104808529, LOC104808542, LOC104808545, LOC104808549,
LOC104808556, LOC104808564, LOC104808573, LOC104808575, LOC104808590, LOC104808607, LOC104808673, LOC104808680, LOC104808683, LOC104808686, LOC104808700, LOC104808730, LOC104808732, LOC104808752, LOC104808760, LOC104808763, LOC104808768, LOC104808773, LOC104808776, LOC104808792, LOC104808809, LOC104808814, LOC104808827, LOC104808835, LOC104808849,
LOC104808850, LOC104808851, LOC104808852, LOC104808856, LOC104808862, LOC104808868, LOC104808869, LOC104808880, LOC104808895, LOC104808899, LOC104808902, LOC104808911, LOC104808924, LOC104808925, LOC104808948, LOC104808971, LOC104808974, LOC104808990, LOC104809002, LOC104809006, LOC104809012, LOC104809037, LOC104809041, LOC104809077, LOC104809093,
LOC104809095, LOC104809096, LOC104809117, LOC104809127, LOC104809129, LOC104809130, LOC104809132, LOC104809140, LOC104809156, LOC104809168, LOC104809199, LOC104809205, LOC104809206, LOC104809223, LOC104809236, LOC104809242, LOC104809326, LOC104809332, LOC104809347, LOC104809386, LOC104809387, LOC104809392, LOC104809415, LOC104809417, LOC104809439,
LOC104809441, LOC104809444, LOC104809453, LOC104809457, LOC104809472, LOC104809476, LOC104809542, LOC104809551, LOC104809569, LOC104809576, LOC104809587, LOC104809591, LOC104809612, LOC104809614, LOC104809628, LOC104809662, LOC104809664, LOC104809673, LOC104809678, LOC104809683, LOC104809688, LOC104809691, LOC104809695, LOC104809696, LOC104809728,
LOC104809729, LOC104809759, LOC104809760, LOC104809761, LOC104809771, LOC104809773, LOC104809779, LOC104809783, LOC104809808, LOC104809818, LOC104809829, LOC104809836, LOC104809845, LOC104809846, LOC104809850, LOC104809858, LOC104809861, LOC104809922, LOC104809926, LOC104809939, LOC104809941, LOC104809956, LOC104809973, LOC104809986, LOC104809988,
LOC104809994, LOC104809996, LOC104809999, LOC104810034, LOC104810059, LOC104810061, LOC104810065, LOC104810150, LOC104810156, LOC104810170, LOC104810189, LOC104810190, LOC104810198, LOC104810199, LOC104810213, LOC104810219, LOC104810236, LOC104810243, LOC104810247, LOC104810256, LOC104810271, LOC104810275, LOC104810296, LOC104810297, LOC104810321,
LOC104810328, LOC104810330, LOC104810374, LOC104810388, LOC104810394, LOC104810418, LOC104810437, LOC104810461, LOC104810481, LOC104810483, LOC104810495, LOC104810514, LOC104810527, LOC104810540, LOC104810541, LOC104810542, LOC104810562, LOC104810580, LOC104810581, LOC104810586, LOC104810593, LOC104810594, LOC104810603, LOC104810608, LOC104810609,
LOC104810610, LOC104810619, LOC104810635, LOC104810643, LOC104810655, LOC104810665, LOC104810676, LOC104810710, LOC104810713, LOC104810732, LOC104810735, LOC104810736, LOC104810757, LOC104810771, LOC104810778, LOC104810785, LOC104810795, LOC104810806, LOC104810814, LOC104810817, LOC104810818, LOC104810821, LOC104810847, LOC104810882, LOC104810889,
LOC104810890, LOC104810895, LOC104810930, LOC104810939, LOC104810982, LOC104811010, LOC104811020, LOC104811045, LOC104811063, LOC104811066, LOC104811079, LOC104811089, LOC104811090, LOC104811098, LOC104811107, LOC104811109, LOC104811134, LOC104811148, LOC104811155, LOC104811168, LOC104811183, LOC104811194, LOC104811230, LOC104811278, LOC104811295,
LOC104811311, LOC104811331, LOC104811344, LOC104811354, LOC104811362, LOC104811369, LOC104811383, LOC104811431, LOC104811449, LOC104811452, LOC104811465, LOC104811469, LOC104811472, LOC104811481, LOC104811499, LOC104811514, LOC104811515, LOC104811517, LOC104811527, LOC104811528, LOC104811542, LOC104811568, LOC104811597, LOC104811602, LOC104811623,
LOC104811624, LOC104811635, LOC104811641, LOC104811679, LOC104811682, LOC104811691, LOC104811697, LOC104811730, LOC104811733, LOC104811780, LOC104811783, LOC104811789, LOC104811797, LOC104811846, LOC104811855, LOC104811885, LOC104811887, LOC104811891, LOC104811908, LOC104811914, LOC104811915, LOC104811961, LOC104812008, LOC104812013, LOC104812021,
LOC104812034, LOC104812091, LOC104812100, LOC104812128, LOC104812143, LOC104812171, LOC104812181, LOC104812195, LOC104812206, LOC104812207, LOC104812241, LOC104812246, LOC104812260, LOC104812271, LOC104812288, LOC104812293, LOC104812302, LOC104812303, LOC104812314, LOC104812316, LOC104812322, LOC104812358, LOC104812383, LOC104812386, LOC104812392,
LOC104812395, LOC104812400, LOC104812413, LOC104812419, LOC104812420, LOC104812472, LOC104812489, LOC104812491, LOC104812494, LOC104812495, LOC104812499, LOC104812502, LOC104812517, LOC104812519, LOC104812551, LOC104812557, LOC104812562, LOC104812580, LOC104812590, LOC104812592, LOC104812610, LOC104812613, LOC104812617, LOC104812709, LOC104812713,
LOC104812726, LOC104812727, LOC104812735, LOC104812764, LOC104812766, LOC104812790, LOC104812804, LOC104812811, LOC104812820, LOC104812832, LOC104812833, LOC104812855, LOC104812915, LOC104812916, LOC104812917, LOC104812927, LOC104812931, LOC104812936, LOC104812945, LOC104812949, LOC104812964, LOC104812973, LOC104812992, LOC104813000, LOC104813015

Product: LOB domain-containing protein 6
